One subsystem of EMBL GEMs Salinispora arenicola CNS 205, a genome-scale metabolic model of Salinispora arenicola CNS 205: 4 reactions and 1 gene.
The model file names no subsystems; reactions are grouped by the subsystem or pathway that their identifiers have in BiGG, VMH, KEGG or MetaCyc, so a group may be only a fragment of its pathway.

1. DCPDPS
   Farnesyl diphosphate + 7 Isopentenyl diphosphate → 7 Diphosphate + (E,E,E,E,E,E,E,Z,Z) Decaprenyl diphosphate  (cytosol)

2. UDPDPS2
   Isopentenyl diphosphate + (E,E,E,E,E,E,E,Z,Z) Decaprenyl diphosphate → Diphosphate + Undecaprenyl diphosphate  (cytosol)
   Genes: WP_032707429.1

3. Decaprenyl synthase, EC 2.5.1.91
   Farnesyl diphosphate + 7 Isopentenyl diphosphate → 7 Diphosphate + All trans Decaprenyl diphosphate  (cytosol)

4. Undecaprenyl-diphosphate synthase
   Isopentenyl diphosphate + All trans Decaprenyl diphosphate → Diphosphate + Undecaprenyl diphosphate  (cytosol)
   Genes: WP_032707429.1

Subsystem: Polyprenyl Metabolism